A KEGG organism pathway
Organism: Azospirillum thiophilum (Prokaryotes > Bacteria > Alphaproteobacteria > Azospirillum)
Projected from a reference pathway through KEGG orthologs, so not all of it need apply to this organism.

[Reaction sequence 1]
1. Acetyl-CoA + Oxaloacetate <=> Citrate. Citrate + CoA <=> Acetyl-CoA + H2O + Oxaloacetate (R00351, EC 2.3.3.1, 2.3.3.5). Catalysed by citrate synthase: gltA (AL072_12605), AL072_18825, AL072_22395, gltA (AL072_28835); 2-methylcitrate synthase: AL072_10155.
2. Citrate <=> cis-Aconitate. Citrate <=> cis-Aconitate + H2O (R01325, EC 4.2.1.3). Catalysed by aconitate hydratase 2 / 2-methylisocitrate dehydratase: AL072_16720; aconitate hydratase A / 2-methylisocitrate dehydratase: AL072_06765.
3. cis-Aconitate <=> Isocitrate. Isocitrate <=> cis-Aconitate + H2O (R01900, EC 4.2.1.3). Catalysed by aconitate hydratase 2 / 2-methylisocitrate dehydratase: AL072_16720; aconitate hydratase A / 2-methylisocitrate dehydratase: AL072_06765.
4. Isocitrate => Glyoxylate. Isocitrate <=> Succinate + Glyoxylate (R00479, EC 4.1.3.1). Catalysed by isocitrate/methylisocitrate lyase: AL072_23530.
5. Acetyl-CoA + Glyoxylate <=> (S)-Malate. (S)-Malate + CoA <=> Acetyl-CoA + H2O + Glyoxylate (R00472, EC 2.3.3.9). Catalysed by malate synthase: AL072_05955, AL072_15760.
6. (S)-Malate <=> Oxaloacetate. (S)-Malate + NAD+ <=> Oxaloacetate + NADH + H+ (R00342, EC 1.1.1.37). Catalysed by malate dehydrogenase: AL072_02315.

[Reaction sequence 2]
1. Propanoyl-CoA => (S)-Methylmalonyl-CoA. ATP + Propanoyl-CoA + HCO3- <=> ADP + Orthophosphate + (S)-Methylmalonyl-CoA (R01859, EC 6.4.1.3). Catalysed by propionyl-CoA carboxylase alpha subunit: AL072_14870; propionyl-CoA carboxylase beta subunit: AL072_14865.
2. (S)-Methylmalonyl-CoA => (R)-Methylmalonyl-CoA. (R)-Methylmalonyl-CoA <=> (S)-Methylmalonyl-CoA (R02765, EC 5.1.99.1). Catalysed by methylmalonyl-CoA/ethylmalonyl-CoA epimerase: AL072_08270.
3. (R)-Methylmalonyl-CoA <=> Succinyl-CoA (R00833, EC 5.4.99.2). Catalysed by methylmalonyl-CoA mutase: AL072_14875.

[Reaction sequence 3 (genes listed for only part of it)]
1. Acetyl-CoA => Acetoacetyl-CoA. 2 Acetyl-CoA <=> CoA + Acetoacetyl-CoA (R00238, EC 2.3.1.9). Catalysed by acetyl-CoA C-acetyltransferase: AL072_07380, AL072_16980, AL072_21665, AL072_21880, AL072_27160, AL072_27615, AL072_28335.
2. Acetoacetyl-CoA => (R)-3-Hydroxybutanoyl-CoA. (R)-3-Hydroxybutanoyl-CoA + NADP+ <=> Acetoacetyl-CoA + NADPH + H+ (R01977, EC 1.1.1.36). Catalysed by acetoacetyl-CoA reductase: AL072_07385.
3. (R)-3-Hydroxybutanoyl-CoA => Crotonoyl-CoA. (R)-3-Hydroxybutanoyl-CoA <=> Crotonoyl-CoA + H2O (R03027, EC 4.2.1.55). Catalysed by 3-hydroxybutyryl-CoA dehydratase: AL072_01255, AL072_21580.
4. Crotonoyl-CoA => (2S)-Ethylmalonyl-CoA. Reaction R09291. No gene is listed for this step.
5. (2S)-Ethylmalonyl-CoA <=> (2R)-Ethylmalonyl-CoA (R09979, EC 5.1.99.1). Catalysed by methylmalonyl-CoA/ethylmalonyl-CoA epimerase: AL072_08270.
6. (2R)-Ethylmalonyl-CoA => (2S)-Methylsuccinyl-CoA. Reaction R09292. No gene is listed for this step.
7. (2S)-Methylsuccinyl-CoA => 2-Methylfumaryl-CoA. (2S)-Methylsuccinyl-CoA + Electron-transferring flavoprotein <=> 2-Methylfumaryl-CoA + Reduced electron-transferring flavoprotein (R09293, EC 1.3.8.12). Catalysed by (2S)-methylsuccinyl-CoA dehydrogenase: AL072_22095.
8. 2-Methylfumaryl-CoA => L-erythro-3-Methylmalyl-CoA. Reaction R05076. No gene is listed for this step.
9. L-erythro-3-Methylmalyl-CoA => Propanoyl-CoA + Glyoxylate. Reaction R00934. No gene is listed for this step.
10. Glyoxylate <=> L-Malyl-CoA. Reaction R00473. No gene is listed for this step.
11. L-Malyl-CoA => (S)-Malate. Reaction R10612. No gene is listed for this step.
12. From the product of step 9: Propanoyl-CoA => (S)-Methylmalonyl-CoA. Reaction R01859 (AL072_14870, AL072_14865), as in step 1 of reaction sequence 2.
13. (S)-Methylmalonyl-CoA => (R)-Methylmalonyl-CoA. Reaction R02765 (AL072_08270), as in step 2 of reaction sequence 2.
14. (R)-Methylmalonyl-CoA => Succinyl-CoA. Reaction R00833 (AL072_14875), as in step 3 of reaction sequence 2.

[Further reactions]
D-Ribulose 1,5-bisphosphate => 2-Phosphoglycolate + 3-Phospho-D-glycerate. D-Ribulose 1,5-bisphosphate + Oxygen <=> 3-Phospho-D-glycerate + 2-Phosphoglycolate (R03140, EC 4.1.1.39). Catalysed by ribulose-bisphosphate carboxylase large chain: rbcL (AL072_16570); ribulose-bisphosphate carboxylase small chain: AL072_16575.
2-Phosphoglycolate => Glycolate. 2-Phosphoglycolate + H2O <=> Glycolate + Orthophosphate (R01334, EC 3.1.3.18). Catalysed by phosphoglycolate phosphatase: AL072_08330, AL072_12170, AL072_12390, AL072_24570, AL072_27445.
Glycolate + Oxygen <=> Glyoxylate + Hydrogen peroxide (R00475, EC 1.1.3.15). Catalysed by glycolate dehydrogenase FAD-linked subunit: AL072_01910; glycolate dehydrogenase FAD-binding subunit: AL072_01905; glycolate dehydrogenase iron-sulfur subunit: AL072_01900.
Hydrogen peroxide => Oxygen. 2 Hydrogen peroxide <=> Oxygen + 2 H2O (R00009, EC 1.11.1.6). Catalysed by catalase: AL072_15275.
Glycine => L-Serine. 5,10-Methylenetetrahydrofolate + Glycine + H2O <=> Tetrahydrofolate + L-Serine (R00945, EC 2.1.2.1). Catalysed by glycine hydroxymethyltransferase: glyA (AL072_09315).
Hydroxypyruvate => D-Glycerate. D-Glycerate + NAD+ <=> Hydroxypyruvate + NADH + H+ (R01388, EC 1.1.1.26, 1.1.1.29, 1.1.1.81). Catalysed by glyoxylate reductase: AL072_05435; glycerate dehydrogenase: AL072_26075; glyoxylate/hydroxypyruvate reductase: AL072_02975.
Hydroxypyruvate => D-Glycerate. D-Glycerate + NADP+ <=> Hydroxypyruvate + NADPH + H+ (R01392, EC 1.1.1.79, 1.1.1.81). Catalysed by glyoxylate/hydroxypyruvate reductase: AL072_02975.
Glycine => Ammonia. Glycine + Tetrahydrofolate + NAD+ <=> 5,10-Methylenetetrahydrofolate + Ammonia + CO2 + NADH + H+ (R01221, EC 1.4.1.27). Catalysed by glycine cleavage system P protein (glycine dehydrogenase) subunit 1: AL072_12735; glycine cleavage system P protein (glycine dehydrogenase) subunit 2: AL072_12730; dihydrolipoyl dehydrogenase: AL072_06405, AL072_12245, AL072_18795; glycine cleavage system T protein (aminomethyltransferase): gcvT (AL072_12745); glycine cleavage system H protein: AL072_12740.
Glyoxylate => 2-Hydroxy-3-oxopropanoate. 2 Glyoxylate <=> 2-Hydroxy-3-oxopropanoate + CO2 (R00013, EC 4.1.1.47). Catalysed by tartronate-semialdehyde synthase: AL072_20805.
Formate <=> CO2. Formate + NAD+ <=> H+ + CO2 + NADH (R00519, EC 1.17.1.9). Catalysed by formate dehydrogenase major subunit: AL072_00695, AL072_23925, AL072_26010; formate dehydrogenase iron-sulfur subunit: AL072_00690, AL072_21040, AL072_23930, AL072_26015; formate dehydrogenase subunit delta: AL072_28350; formate dehydrogenase subunit gamma: AL072_00680, AL072_23935, AL072_26020.
Oxalyl-CoA => Formyl-CoA. Oxalyl-CoA <=> Formyl-CoA + CO2 (R01908, EC 4.1.1.8). Catalysed by oxalyl-CoA decarboxylase: AL072_20770.
Formyl-CoA => Oxalyl-CoA + Formate. Formyl-CoA + Oxalate <=> Formate + Oxalyl-CoA (R07290, EC 2.8.3.16). Catalysed by formyl-CoA transferase: AL072_02355, AL072_20765.
Glycolate <=> Glyoxylate. Glycolate + NADP+ <=> Glyoxylate + NADPH + H+ (R00465, EC 1.1.1.79). Catalysed by glyoxylate/hydroxypyruvate reductase: AL072_02975.
Glycolate => Glyoxylate. Glycolate + Acceptor <=> Glyoxylate + Reduced acceptor (R00476, EC 1.1.99.14). Catalysed by glycolate dehydrogenase FAD-linked subunit: AL072_01910; glycolate dehydrogenase FAD-binding subunit: AL072_01905; glycolate dehydrogenase iron-sulfur subunit: AL072_01900.
Glycolate <=> Glyoxylate. Glycolate + NAD+ <=> Glyoxylate + NADH + H+ (R00717, EC 1.1.1.26, 1.1.1.29). Catalysed by glyoxylate reductase: AL072_05435; glycerate dehydrogenase: AL072_26075.
L-Glutamate => L-Glutamine. ATP + L-Glutamate + Ammonia <=> ADP + Orthophosphate + L-Glutamine (R00253, EC 6.3.1.2). Catalysed by glutamine synthetase: glnA (AL072_13890), AL072_15505.
Hydroxypyruvate <=> 2-Hydroxy-3-oxopropanoate (R01394, EC 5.3.1.22). Catalysed by hydroxypyruvate isomerase: AL072_24755.
D-Glycerate <=> 2-Hydroxy-3-oxopropanoate. D-Glycerate + NAD+ <=> 2-Hydroxy-3-oxopropanoate + NADH + H+ (R01745, EC 1.1.1.60). Catalysed by 2-hydroxy-3-oxopropionate reductase: AL072_24750.
D-Glycerate <=> 2-Hydroxy-3-oxopropanoate. D-Glycerate + NADP+ <=> 2-Hydroxy-3-oxopropanoate + NADPH + H+ (R01747, EC 1.1.1.60). Catalysed by 2-hydroxy-3-oxopropionate reductase: AL072_24750.
D-Glycerate => 2-Phospho-D-glycerate. D-Glycerate + ATP <=> 2-Phospho-D-glycerate + ADP (R08572, EC 2.7.1.165). Catalysed by glycerate 2-kinase: AL072_24745, AL072_26410.
Acetate => Acetyl-CoA. ATP + Acetate + CoA <=> AMP + Diphosphate + Acetyl-CoA (R00235, EC 6.2.1.1). Catalysed by acetyl-CoA synthetase: AL072_06775, AL072_19860, AL072_21690, AL072_28255.
4-Hydroxy-2-oxoglutarate <=> Pyruvate + Glyoxylate (R00470, EC 4.1.3.42). Catalysed by 2-dehydro-3-deoxyphosphogluconate aldolase / (4S)-4-hydroxy-2-oxoglutarate aldolase: AL072_28870.
N-Formylderivatives => Formate. Formamide + H2O <=> Formate + Ammonia (R00524, EC 3.5.1.49). Catalysed by formamidase: AL072_30770.
N-Formylderivatives => Formate. N-Formyl-L-glutamate + H2O <=> Formate + L-Glutamate (R00525, EC 3.5.1.68). Catalysed by N-formylglutamate deformylase: AL072_13150, AL072_14595.
N-Formylderivatives => Formate. 10-Formyltetrahydrofolate + H2O <=> Formate + Tetrahydrofolate (R00944, EC 3.5.1.10). Catalysed by formyltetrahydrofolate deformylase: AL072_20720.

This pathway is Glyoxylate and dicarboxylate metabolism - Azospirillum thiophilum.
KEGG pathway ati00630
Class: Metabolism > Carbohydrate metabolism

[Modules complete in this genome]
Glyoxylate cycle (M00012)
Propanoyl-CoA metabolism, propanoyl-CoA => succinyl-CoA (M00741)
Glycine cleavage system (M00621)
